A KEGG organism pathway
Organism: Artibeus jamaicensis (Jamaican fruit-eating bat) (Eukaryotes > Animals > Mammals > Chiroptera)
Genes are placed on KEGG's reference pathway by orthology. The organism may not use every step.

Reaction sequence 1 (genes listed for only part of it):
Step 1: D-Galactose <=> alpha-D-Galactose (R10619, EC 5.1.3.3). Catalysed by aldose 1-epimerase: 119050833, GALM (119052056).
Step 2: alpha-D-Galactose => alpha-D-Galactose 1-phosphate. ATP + alpha-D-Galactose <=> ADP + alpha-D-Galactose 1-phosphate (R01092, EC 2.7.1.6). Catalysed by galactokinase: GALK1 (119058659).
Step 3: alpha-D-Galactose 1-phosphate + UDP-glucose <=> UDP-alpha-D-galactose + D-Glucose 1-phosphate. Reaction R00955. No gene is listed for this step.
Step 4: UDP-alpha-D-galactose <=> UDP-glucose. UDP-glucose <=> UDP-alpha-D-galactose (R00291, EC 5.1.3.2). Catalysed by UDP-glucose 4-epimerase: 119038815, GALE (119042268).

Further reactions:
* D-Galactose <=> Galactitol. D-Galactose + NADH + H+ <=> Galactitol + NAD+ (R01093, EC 1.1.1.21). Catalysed by aldehyde reductase: 119060061, 119061669, AKR1B1 (119064277).
* D-Tagatose 6-phosphate <=> D-Tagatose 1,6-bisphosphate. D-Tagatose 6-phosphate + ATP <=> D-Tagatose 1,6-bisphosphate + ADP (R03236, EC 2.7.1.11). Catalysed by 6-phosphofructokinase 1: PFKM (119042065), PFKP (119057685), PFKL (119058740).
* D-Tagatose 6-phosphate <=> D-Tagatose 1,6-bisphosphate. CTP + D-Tagatose 6-phosphate <=> CDP + D-Tagatose 1,6-bisphosphate (R03237, EC 2.7.1.11). Catalysed by 6-phosphofructokinase 1: PFKM, PFKP, PFKL.
* D-Tagatose 6-phosphate <=> D-Tagatose 1,6-bisphosphate. UTP + D-Tagatose 6-phosphate <=> UDP + D-Tagatose 1,6-bisphosphate (R03238, EC 2.7.1.11). Catalysed by 6-phosphofructokinase 1: PFKM, PFKP, PFKL.
* D-Tagatose 6-phosphate <=> D-Tagatose 1,6-bisphosphate. ITP + D-Tagatose 6-phosphate <=> IDP + D-Tagatose 1,6-bisphosphate (R03239, EC 2.7.1.11). Catalysed by 6-phosphofructokinase 1: PFKM, PFKP, PFKL.
* D-Galactose <=> Galactitol. D-Galactose + NADPH + H+ <=> Galactitol + NADP+ (R01095, EC 1.1.1.21). Catalysed by aldehyde reductase: 119060061, 119061669, AKR1B1.
* UDP-alpha-D-galactose => Lactose. UDP-alpha-D-galactose + D-Glucose <=> UDP + Lactose (R00503, EC 2.4.1.22). Catalysed by alpha-lactalbumin: LALBA (119041658); beta-1,4-galactosyltransferase 1: B4GALT1 (119060005); beta-1,4-galactosyltransferase 2: B4GALT2 (119052444).
* Lactose => alpha-D-Glucose + D-Galactose. Lactose + H2O <=> alpha-D-Glucose + D-Galactose (R01678, EC 3.2.1.108, 3.2.1.23). Catalysed by lactase-phlorizin hydrolase: LCT (119040600); beta-galactosidase: GLB1 (119051499).
* alpha-D-Glucose <=> alpha-D-Glucose 6-phosphate. ATP + alpha-D-Glucose <=> ADP + alpha-D-Glucose 6-phosphate (R01786, EC 2.7.1.1, 2.7.1.2). Catalysed by hexokinase: HK1 (119038115), HKDC1 (119038131), HK2 (119038386), HK3 (119062960); glucokinase: GCK (119052877).
* alpha-D-Glucose 6-phosphate <=> alpha-D-Glucose. alpha-D-Glucose 6-phosphate + H2O <=> alpha-D-Glucose + Orthophosphate (R01788, EC 3.1.3.9). Catalysed by glucose-6-phosphatase: G6PC3 (119041793), G6PC2 (119045845), G6PC1 (119051804).
* alpha-D-Galactosyl-(1->3)-1D-myo-inositol <=> D-Galactose + myo-Inositol. alpha-D-Galactosyl-(1->3)-1D-myo-inositol + H2O <=> myo-Inositol + D-Galactose (R01194, EC 3.2.1.22). Catalysed by alpha-galactosidase: GLA (119038495).
* Raffinose => Sucrose. Raffinose + H2O <=> D-Galactose + Sucrose (R01103, EC 3.2.1.22). Catalysed by alpha-galactosidase: GLA.
* Sucrose => D-Glucose + D-Fructose. Sucrose + H2O <=> D-Fructose + D-Glucose (R00801, EC 3.2.1.10, 3.2.1.20, 3.2.1.48). Catalysed by sucrase-isomaltase: SI (119046285); maltase-glucoamylase: MGAM (119044546); lysosomal alpha-glucosidase: GAA (119058623); neutral alpha-glucosidase C: GANC (119061224).
* Melibiose => D-Galactose + D-Glucose. Melibiose + H2O <=> D-Galactose + D-Glucose (R01101, EC 3.2.1.22). Catalysed by alpha-galactosidase: GLA.
* Stachyose => D-Galactose + Raffinose. Stachyose + H2O <=> Raffinose + D-Galactose (R03634, EC 3.2.1.22). Catalysed by alpha-galactosidase: GLA.
* D-Gal alpha 1->6D-Gal alpha 1->6D-Glucose => Melibiose + D-Galactose. D-Gal alpha 1->6D-Gal alpha 1->6D-Glucose + H2O <=> D-Galactose + Melibiose (R05549, EC 3.2.1.22). Catalysed by alpha-galactosidase: GLA.
* D-Glucose 1-phosphate <=> UDP-glucose. UTP + D-Glucose 1-phosphate <=> Diphosphate + UDP-glucose (R00289, EC 2.7.7.9). Catalysed by UTP--glucose-1-phosphate uridylyltransferase: UGP2 (119035071), 119042075.
* D-Glucose 1-phosphate <=> alpha-D-Glucose 6-phosphate (R00959, EC 5.4.2.2). Catalysed by phosphoglucomutase: PGM1 (119042501); phosphoglucomutase / phosphopentomutase: PGM2 (119045610).
* 3-beta-D-Galactosyl-sn-glycerol <=> Glycerol + D-Galactose. 3-beta-D-Galactosyl-sn-glycerol + H2O <=> D-Galactose + Glycerol (R01104, EC 3.2.1.22). Catalysed by alpha-galactosidase: GLA.
* Epimelibiose <=> D-Mannose + D-Galactose. Epimelibiose + H2O <=> D-Mannose + D-Galactose (R01329, EC 3.2.1.22). Catalysed by alpha-galactosidase: GLA.
* Melibiitol <=> D-Sorbitol + D-Galactose. Melibiitol + H2O <=> D-Sorbitol + D-Galactose (R02926, EC 3.2.1.22). Catalysed by alpha-galactosidase: GLA.

The pathway described above: Galactose metabolism - Artibeus jamaicensis (Jamaican fruit-eating bat)
KEGG pathway ajm00052
Class: Metabolism > Carbohydrate metabolism
